Streptomycin biosynthesis in Methanococcoides burtonii DSM 6242
Subsystem of KBase model GCF_000013725.1, a genome-scale metabolic model of Methanococcoides burtonii DSM 6242. It holds 6 reactions and 11 genes.
The model file names no subsystems; reactions are grouped by the subsystem or pathway that their identifiers have in BiGG, VMH, KEGG or MetaCyc, so a group may be only a fragment of its pathway.

1. dTTP:alpha-D-glucose-1-phosphate thymidylyltransferase (rxn01675_c0), EC 2.7.7.24
   Glucose-1-phosphate + TTP <-> PPi + dTDPglucose  (cytosol)
   Genes: MBUR_RS11540 and glmU and MBUR_RS11510
   KEGG R02328

2. dTDPglucose 4,6-hydro-lyase (rxn01997_c0), EC 4.2.1.46
   dTDPglucose -> H2O + dTDP-4-oxo-6-deoxy-D-glucose  (cytosol)
   Genes: rfbB and rfbG
   KEGG R06513

3. dTDP-4-dehydro-6-deoxy-D-glucose 3,5-epimerase (rxn02000_c0), EC 5.1.3.13
   dTDP-4-oxo-6-deoxy-D-glucose <-> dTDP-4-oxo-L-rhamnose  (cytosol)
   Genes: MBUR_RS08270 and rfbC
   KEGG R06514

4. dTDP-6-deoxy-L-mannose:NADP+ 4-oxidoreductase (rxn02003_c0), EC 1.1.1.133
   NADP + dTDP-rhamnose <-> NADPH + H+ + dTDP-4-oxo-L-rhamnose  (cytosol)
   Genes: rfbD
   KEGG R02777

5. 1D-myo-Inositol 3-phosphate phosphohydrolase (rxn00883_c0), EC 3.1.3.25
   H2O + Inositol 3-phosphate -> Phosphate + L-Inositol  (cytosol)
   Genes: MBUR_RS04385
   KEGG R01187

6. myo-Inositol:NAD+ 2-oxidoreductase (rxn00879_c0), EC 1.1.1.18
   NAD + L-Inositol <-> NADH + H+ + 2-Inosose  (cytosol)
   Genes: MBUR_RS10500 and MBUR_RS00620
   KEGG R01183

Genes: MBUR_RS08270, rfbC, rfbB, rfbG, MBUR_RS10500, MBUR_RS00620, MBUR_RS11540, glmU, MBUR_RS11510, MBUR_RS04385, rfbD